Organism: Sorghum bicolor
Source: SorghumBicolorCyc table of 20230103 (computationally predicted pathway/genome database)

Reaction steps:
1. a 1-phosphatidyl-1D-myo-inositol 4,5-bisphosphate + H2O => a 1,2-diacyl-sn-glycerol + D-myo-inositol (1,4,5)-trisphosphate + H+ (EC 3.1.4.11)
   enzyme: 1-phosphatidylinositol-4,5-bisphosphate phosphodiesterase, encoded by Sobic.009G027800, Sobic.005G018900, Sobic.005G002000, Sobic.008G090600, Sobic.008G002000, Sobic.001G408001, Sobic.002G430500
2. a phosphatidylcholine + H2O => phosphocholine + a 1,2-diacyl-sn-glycerol + H+ (EC 3.1.4.3)
   enzyme: phosphatidylcholine phosphohydrolase, encoded by Sobic.003G107900, Sobic.003G430100, Sobic.005G170100, Sobic.001G008600, Sobic.001G029200
3. a phosphatidylcholine + H2O => a 1-lysophosphatidylcholine + a fatty acid + H+ (EC 3.1.1.32)
   enzyme: phospholipase A1, encoded by Sobic.010G159700, Sobic.010G159900, Sobic.010G160000, Sobic.010G047800, Sobic.003G370500, Sobic.003G390900, Sobic.010G160033, Sobic.003G370600, Sobic.003G432600, Sobic.003G239200, Sobic.003G038000, Sobic.003G239500, Sobic.003G274700, Sobic.003G239100, Sobic.003G418700, Sobic.003G391000, Sobic.009G135100, Sobic.009G240600, Sobic.009G125300, Sobic.009G240500, Sobic.009G117500, Sobic.009G014600, Sobic.009G149700, Sobic.005G203800, Sobic.005G111400, Sobic.005G032700, Sobic.008G170100, Sobic.004G297600, Sobic.004G300100, Sobic.007G187000, Sobic.007G011300, Sobic.007G036900, Sobic.001G373200, Sobic.001G365100, Sobic.001G295700, Sobic.006G214500, Sobic.002G320900, Sobic.002G409500, Sobic.002G262300, Sobic.002G177200, Sobic.002G213300
4. a phosphatidylcholine + H2O => a 2-lysophosphatidylcholine + a fatty acid + H+ (EC 3.1.1.4)
   enzyme: phosphatidylcholine sn-2 acylhydrolase, encoded by Sobic.010G228100, Sobic.003G029000, Sobic.003G370500, Sobic.003G370600, Sobic.003G029200, Sobic.003G389400, Sobic.003G074600, Sobic.003G074500, Sobic.009G149700, Sobic.005G186400, Sobic.005G186100, Sobic.005G159400, Sobic.005G186200, Sobic.005G219100, Sobic.005G219000, Sobic.005G145100, Sobic.008G135401, Sobic.008G166050, Sobic.004G357800, Sobic.004G300100, Sobic.007G158700, Sobic.007G158500, Sobic.007G158600, Sobic.007G158800, Sobic.001G157700, Sobic.001G433900, Sobic.001G103800, Sobic.001G279800, Sobic.001G288200, Sobic.001G448800, Sobic.001G348600, Sobic.001G067500, Sobic.001G429900, Sobic.001G120400, Sobic.001G158200, Sobic.001G157900, Sobic.006G276100, Sobic.002G401900, Sobic.002G228700, Sobic.002G031800, Sobic.002G377600, Sobic.002G213300
5. a phosphatidylcholine + H2O => a phosphatidate + choline + H+ (EC 3.1.4.4)
   enzyme: phosphatidylcholine cholineesterase, encoded by Sobic.010G209900, Sobic.010G185600, Sobic.003G147000, Sobic.003G050400, Sobic.009G109925, Sobic.009G062600, Sobic.009G110000, Sobic.005G222500, Sobic.008G183400, Sobic.004G016900, Sobic.001G529800, Sobic.001G349800, Sobic.001G320200, Sobic.002G098900, Sobic.002G282500, Sobic.002G204500

Genes (106): Sobic.009G027800, Sobic.005G018900, Sobic.005G002000, Sobic.008G090600, Sobic.008G002000, Sobic.001G408001, Sobic.002G430500, Sobic.003G107900, Sobic.003G430100, Sobic.005G170100, Sobic.001G008600, Sobic.001G029200, Sobic.010G159700, Sobic.010G159900, Sobic.010G160000, Sobic.010G047800, Sobic.003G370500, Sobic.003G390900, Sobic.010G160033, Sobic.003G370600, Sobic.003G432600, Sobic.003G239200, Sobic.003G038000, Sobic.003G239500, Sobic.003G274700, Sobic.003G239100, Sobic.003G418700, Sobic.003G391000, Sobic.009G135100, Sobic.009G240600, Sobic.009G125300, Sobic.009G240500, Sobic.009G117500, Sobic.009G014600, Sobic.009G149700, Sobic.005G203800, Sobic.005G111400, Sobic.005G032700, Sobic.008G170100, Sobic.004G297600, Sobic.004G300100, Sobic.007G187000, Sobic.007G011300, Sobic.007G036900, Sobic.001G373200, Sobic.001G365100, Sobic.001G295700, Sobic.006G214500, Sobic.002G320900, Sobic.002G409500, Sobic.002G262300, Sobic.002G177200, Sobic.002G213300, Sobic.010G228100, Sobic.003G029000, Sobic.003G029200, Sobic.003G389400, Sobic.003G074600, Sobic.003G074500, Sobic.005G186400, Sobic.005G186100, Sobic.005G159400, Sobic.005G186200, Sobic.005G219100, Sobic.005G219000, Sobic.005G145100, Sobic.008G135401, Sobic.008G166050, Sobic.004G357800, Sobic.007G158700, Sobic.007G158500, Sobic.007G158600, Sobic.007G158800, Sobic.001G157700, Sobic.001G433900, Sobic.001G103800, Sobic.001G279800, Sobic.001G288200, Sobic.001G448800, Sobic.001G348600, Sobic.001G067500, Sobic.001G429900, Sobic.001G120400, Sobic.001G158200, Sobic.001G157900, Sobic.006G276100, Sobic.002G401900, Sobic.002G228700, Sobic.002G031800, Sobic.002G377600, Sobic.010G209900, Sobic.010G185600, Sobic.003G147000, Sobic.003G050400, Sobic.009G109925, Sobic.009G062600, Sobic.009G110000, Sobic.005G222500, Sobic.008G183400, Sobic.004G016900, Sobic.001G529800, Sobic.001G349800, Sobic.001G320200, Sobic.002G098900, Sobic.002G282500, Sobic.002G204500

This is the pathway phospholipases

Identifier: LIPASYN-PWY
Synonyms: phospholipase pathway
Pathway class: Fatty Acid and Lipid Degradation; Metabolic Clusters
Evidence in the reference record: computational

Summary (from the reference record of this pathway):
Phospholipases hydrolyze phospholipids, and are ubiquitous in all organisms. In plants, at least four types of phospholipases have been reported including phospholipase A1 (PLA1), phospholipase A2 (PLA2), phospholipase C (PLC), and phospholipase D (PLD). PLAs are directly implicated in the removal of unusual fatty acids from phospholipids for their integration into triacylglycerol. PLAs are also involved in plant signal transduction, such as responding to auxin stimulation of growth, pathogen and elicitor (reviewed in[PMID 15130548]). PLCs hydrolyze phosphotidylinositol 4,5-bisphosphate (PIP2) to inositol 1,4,5-triphosphate and diacylglycerol, and are thus important in secondary messenger pathways[PMID 11377433]. Broad physiological activities have been postulated for PLDs, including plant responses to abscisic acid, ethylene, wounding, pathogen elicitation, seed germination, water loss, and nodulation[PMID 11706190]. PLA1 and PLA2 specifically hydrolyze the sn-1 and sn-2 acyl ester bond of phospholipids, respectively. In addition to PLA, phospholipase B (PLB) sequentially removes both sn-1 and sn-2 acyl groups of phospholipids.
